RNA processing > organelle machinery > RNA modification > C-to-U RNA editing > PPR-type RNA editing factor activities > RNA editing factor (MEF21)
Lotus japonicus, MapMan bin assignment (PLAZA 5.0)

Identifier: 16.11.3.3.4.16
Parent bin: RNA processing > organelle machinery > RNA modification > C-to-U RNA editing > PPR-type RNA editing factor activities

Genes assigned to this bin (1):
- Lj1g0005444
